# ABC transporters - Odocoileus virginianus (white-tailed deer)
KEGG pathway ovr02010
Organism: Odocoileus virginianus (white-tailed deer) (Eukaryotes > Animals > Mammals > Artiodactyla)
Projected from a reference pathway through KEGG orthologs, so not all of it need apply to this organism.
Class: Environmental Information Processing > Membrane transport

Genes
- CFTR (110147303): cystic fibrosis transmembrane conductance regulator [K05031; EC 5.6.1.6]
- ABCC8 (110144736): ATP-binding cassette subfamily C (CFTR/MRP) member 8 [K05032]
- ABCC9 (110122117): ATP-binding cassette subfamily C (CFTR/MRP) member 9 [K05033]
- ABCA1 (110122083): ATP-binding cassette, subfamily A (ABC1), member 1 [K05641]
- ABCA2 (110134177): ATP-binding cassette, subfamily A (ABC1), member 2 [K05642]
- ABCA7 (110135327): ATP-binding cassette, subfamily A (ABC1), member 7 [K05645]
- ABCA12 (110144655): ATP-binding cassette, subfamily A (ABC1), member 12 [K05646]
- ABCA13 (110141156): ATP binding cassette, subfamily A (ABC1), member 13 [K05647]
- ABCA5 (110126167): ATP-binding cassette, subfamily A (ABC1), member 5 [K05648]
- ABCA6 (110126164): ATP-binding cassette, subfamily A (ABC1), member 6 [K05649]
- 110126162: ATP-binding cassette, subfamily A (ABC1), member 9 [K05651]
- ABCA10 (110126163): ATP-binding cassette, subfamily A (ABC1), member 10 [K05652]
- TAP1 (110146956): ATP-binding cassette, subfamily B (MDR/TAP), member 2 [K05653; EC 7.4.2.14]
- TAP2 (110146959): ATP-binding cassette, subfamily B (MDR/TAP), member 3 [K05654; EC 7.4.2.14]
- ABCB8 (110124519): ATP-binding cassette, subfamily B (MDR/TAP), member 8 [K05655]
- ABCB10 (110137900): ATP-binding cassette, subfamily B (MDR/TAP), member 10 [K05657]
- ABCB4 (110151907): ATP-binding cassette, subfamily B (MDR/TAP), member 4 [K05659; EC 7.6.2.2]
- ABCB5 (110142737): ATP-binding cassette, subfamily B (MDR/TAP), member 5 [K05660]
- ABCB6 (110144756): ATP-binding cassette, subfamily B (MDR/TAP), member 6 [K05661]
- ABCB7 (110130455): ATP-binding cassette, subfamily B (MDR/TAP), member 7 [K05662]
- ABCB11 (110149899): ATP-binding cassette, subfamily B (MDR/TAP), member 11 [K05664]
- ABCC1 (110143231): ATP-binding cassette, subfamily C (CFTR/MRP), member 1 [K05665; EC 7.6.2.3]
- ABCC2 (110135851): ATP-binding cassette, subfamily C (CFTR/MRP), member 2 [K05666]
- ABCC3 (110150921): ATP-binding cassette, subfamily C (CFTR/MRP), member 3 [K05667]
- ABCC6 (110122070): ATP-binding cassette, subfamily C (CFTR/MRP), member 6 [K05669]
- 110144669: ATP-binding cassette, subfamily C (CFTR/MRP), member 13 [K05670]
- ABCC11 (110128655): ATP-binding cassette, subfamily C (CFTR/MRP), member 11 [K05671]
- 110129341: ATP-binding cassette, subfamily C (CFTR/MRP), member 12 [K05672]
- 110127197: ATP-binding cassette sub-family C member 4-like [K05673]
- 110127204: LOW QUALITY PROTEIN: ATP-binding cassette sub-family C member 4-like [K05673]
- ABCC10 (110150996): ATP-binding cassette, subfamily C (CFTR/MRP), member 10 [K05674]
- ABCD1 (110136252): ATP-binding cassette, subfamily D (ALD), member 1 [K05675; EC 7.6.2.4]
- ABCD2 (110147185): ATP-binding cassette, subfamily D (ALD), member 2 [K05676; EC 7.6.2.4]
- ABCD4 (110146189): ATP-binding cassette, subfamily D (ALD), member 4 [K05678; EC 7.6.2.8]
- ABCG1 (110125796): ATP-binding cassette, subfamily G (WHITE), member 1 [K05679]
- ABCG4 (110123805): ATP-binding cassette, subfamily G (WHITE), member 4 [K05680]
- ABCG2 (110121725): (RefSeq) broad substrate specificity ATP-binding cassette transporter ABCG2 isoform X1 [K05681]
- ABCG5 (110127725): ATP-binding cassette, subfamily G (WHITE), member 5 (sterolin 1) [K05683]
- ABCG8 (110127724): ATP-binding cassette, subfamily G (WHITE), member 8 (sterolin 2) [K05684]
